Glycolysis in Albidovulum aquaemixtae

Class: Carbohydrate degradation. Proteins placed by automatic annotation (unreviewed entries).

Sub-pathway: D-glyceraldehyde 3-phosphate and glycerone phosphate from D-glucose
Step 2 of 4: glucose-6-phosphate isomerase (EC 5.3.1.9). Genes: pgi (DEA8626_01526, A0A2R8B604)
  alpha-D-glucose 6-phosphate = beta-D-fructose 6-phosphate [RHEA:11816]

Sub-pathway: D-glyceraldehyde 3-phosphate from glycerone phosphate
Step 1 of 1: triose-phosphate isomerase (EC 5.3.1.1). Genes: tpiA (DEA8626_00939, A0A2R8B442)
  D-glyceraldehyde 3-phosphate = dihydroxyacetone phosphate [RHEA:18585]

Sub-pathway: pyruvate from D-glyceraldehyde 3-phosphate
Step 2 of 5: phosphoglycerate kinase (EC 2.7.2.3). Genes: pgk (DEA8626_01167, A0A2R8B543)
  (2R)-3-phosphoglycerate + ATP = (2R)-3-phospho-glyceroyl phosphate + ADP [RHEA:14801]
Step 3 of 5: phosphoglycerate mutase (2,3-diphosphoglycerate-dependent) (EC 5.4.2.11); phosphoglycerate mutase (2,3-diphosphoglycerate-independent) (EC 5.4.2.12). Genes: gpmI (DEA8626_03500, A0A2R8BM24)
  (2R)-2-phosphoglycerate = (2R)-3-phosphoglycerate [RHEA:15901]
Step 4 of 5: phosphopyruvate hydratase (EC 4.2.1.11). Genes: eno (DEA8626_01947, A0A2R8B706)
  (2R)-2-phosphoglycerate = phosphoenolpyruvate + H2O [RHEA:10164]
Step 5 of 5: pyruvate kinase (EC 2.7.1.40). Genes: ttuE (DEA8626_03398, A0A2R8BLP2)
  pyruvate + ATP = phosphoenolpyruvate + ADP + H(+) [RHEA:18157]

Not placed at a step:
Other members. Genes: fda (DEA8626_01166, A0A2R8B512)
